Selenocompound metabolism in Bhargavaea massiliensis
Subsystem of 2697500.4 (emmamglass/ProbioticsAndWomensHealth), a genome-scale metabolic model of Bhargavaea massiliensis. It holds 8 reactions and 28 genes.
The model file names no subsystems; reactions are grouped by the subsystem or pathway that their identifiers have in BiGG, VMH, KEGG or MetaCyc, so a group may be only a fragment of its pathway.
The model names genes by KEGG entries, such as rpc:RPC_4017. These are probably homologs, not this organism's own genes.

- Selenate + ATP <=> PPi + Adenylylselenate in the cytosol. ATP:selenate adenylyltransferase (EC 2.7.7.4), encoded by rpc:RPC_4017 or run:DR864_19455 or pmob:HG718_01310 or aeh:Mlg_1260 or bob:GN304_01215 or bju:BJ6T_83700 or nio:NITINOP_1277.
- Selenite + 3 NADPH + 4 H+ <=> 3 H2O + 3 NADP + Selenide in the cytosol. Hydrogen selenide:NADP+ oxidoreductase (EC 1.8.1.-, 1.8.1.9), encoded by plt:Plut_1516 or gjf:M493_15990 or req:REQ_25220 or mcb:Mycch_2458 or cmr:Cycma_3226 or taci:TDSAC_0959 or rst:ATY39_03685 or tfa:BW733_11380 or mhib:MHIB_16910 or ccm:Ccan_01690.
- H2O + ATP + Selenide <=> Selenophosphate + Phosphate + AMP + H+ in the cytosol. Selenide,Water Dikinase (EC 2.7.9.3), encoded by pms:KNP414_02596 or pcay:FRD00_24015.
- Methylselenic acid + 2 NADPH + 3 H+ <=> Methaneselenol + 2 H2O + 2 NADP in the cytosol. methaneselenol:NADP+ oxidoreductase (EC 1.8.1.9), encoded by plt:Plut_1516 or gjf:M493_15990 or req:REQ_25220 or mcb:Mycch_2458 or cmr:Cycma_3226 or taci:TDSAC_0959 or rst:ATY39_03685 or tfa:BW733_11380 or mhib:MHIB_16910 or ccm:Ccan_01690.
- Selenomethionine + H2O <=> Methaneselenol + NH3 + 2-Oxobutyrate in the cytosol. Selenomethionine methanethiol-lyase (deaminating) (EC 4.4.1.1, 4.4.1.11), encoded by spsy:AZE41_07545 or pmos:O165_028455.
- O-Phosphorylhomoserine + Selenocysteine <=> Phosphate + Selenocystathionine in the cytosol. O-phosphorylhomoserine phosphate-lyase (adding selenocysteine) (EC 2.5.1.48), encoded by lao:AOX59_08380 or play:DNR44_017150.
- Selenocystathionine + H2O <=> NH3 + Pyruvate + Selenohomocysteine in the cytosol. Selenocystathionine L-homocysteine-lyase (deaminating) (EC 4.4.1.8), encoded by spsy:AZE41_14690 or fno:Fnod_0217.
- Selenohomocysteine + 5-Methyltetrahydropteroyltri-L-glutamate <=> Selenomethionine + Tetrahydropteroyltri-L-glutamate in the cytosol. 5-methyltetrahydropteroyltri-L-glutamate:L-selenohomocysteine Se-methyltransferase (EC 2.1.1.13, 2.1.1.14), encoded by psyh:D0S48_09830 or baco:OXB_0746 or daa:AKL17_2636.

Genes: psyh:D0S48_09830, baco:OXB_0746, daa:AKL17_2636, spsy:AZE41_14690, fno:Fnod_0217, rpc:RPC_4017, run:DR864_19455, pmob:HG718_01310, aeh:Mlg_1260, bob:GN304_01215, bju:BJ6T_83700, nio:NITINOP_1277, plt:Plut_1516, gjf:M493_15990, req:REQ_25220, mcb:Mycch_2458, cmr:Cycma_3226, taci:TDSAC_0959, rst:ATY39_03685, tfa:BW733_11380, mhib:MHIB_16910, ccm:Ccan_01690, pms:KNP414_02596, pcay:FRD00_24015, lao:AOX59_08380, play:DNR44_017150, spsy:AZE41_07545, pmos:O165_028455